Pyruvate metabolism in Nocardia higoensis NBRC 100133
Subsystem of EMBL GEMs Nocardia higoensis NBRC 100133, a genome-scale metabolic model of Nocardia higoensis NBRC 100133. It holds 12 reactions and 17 genes.
The model file names no subsystems; reactions are grouped by the subsystem or pathway that their identifiers have in BiGG, VMH, KEGG or MetaCyc, so a group may be only a fragment of its pathway.

- Acetate + ATP <-> Acetyl phosphate + ADP in the cytosol. Acetate kinase (EC 2.7.2.15), encoded by WP_051027535.1.
- Acetyl-CoA + Phosphate <-> Acetyl phosphate + CoA in the cytosol. Phosphotransacetylase (EC 2.3.1.8), encoded by WP_040799238.1.
- Acetate + ATP + CoA -> Acetyl-CoA + AMP + Diphosphate in the cytosol. Acetyl-CoA synthetase (EC 6.2.1.1), encoded by WP_040794076.1 or WP_040795735.1 or WP_040798699.1 or WP_083884412.1.
- Acetaldehyde + CoA + NAD+ <-> Acetyl-CoA + H+ + NADH in the cytosol. Acetaldehyde dehydrogenase (acetylating) (EC 1.2.1.10), encoded by WP_040794221.1 or WP_040796920.1 or WP_040796937.1.
- Acetyl-CoA + 2 H+ + 2 NADH -> CoA + Ethanol + 2 NAD+ in the cytosol. Acetaldehyde dehydrogenase, encoded by WP_040796937.1.
- Ethanol + NAD+ <-> Acetaldehyde + H+ + NADH in the cytosol. Alcohol dehydrogenase (ethanol) (EC 1.1.1.71), encoded by WP_040795222.1 or WP_040796674.1 or WP_040796937.1 or WP_040797851.1 or WP_040801048.1.
- Acetaldehyde + H+ + NADH -> Ethanol + NAD+ in the cytosol. Alcohol dehydrogenase  reverse rxn  acetaldehyde   ethanol (EC 1.1.1.71), encoded by WP_040796674.1 or WP_040796937.1.
- Acetol + H+ + NADPH -> (S)-Propane-1,2-diol + NADP+ in the cytosol. Aldose reductase (acetol), no gene assigned.
- Reduced glutathione + D-Lactaldehyde + NAD+ <-> H+ + (R)-S-Lactoylglutathione + NADH in the cytosol. D-Lactaldehyde NAD+ oxidoreductase (glutathione-formylating), encoded by WP_040795222.1 or WP_040801018.1.
- L-Lactate + 2 Ferricytochrome c -> Pyruvate + 2 Ferrocytochrome c C42H53FeN8O6S2 in the cytosol. L LACD, encoded by WP_040796863.1.
- H+ + Pyruvate -> Acetaldehyde + CO2 in the cytosol. Pyruvate decarboxylase (EC 4.1.1.1), encoded by WP_040797322.1.
- H+ + Oxaloacetate -> CO2 + Pyruvate in the cytosol. Oxaloacetate decarboxylase (EC 4.1.1.3), encoded by WP_040798150.1.